Response to cold temperature

Organism: Oryza meyeriana var. granulata
Source: Plant Reactome R-OGR-8879007; GO: response to cold (GO:0009409)

Inferred computationally, by protein orthology, from the curated rice pathway; names of forms and residue numbers follow that pathway's proteins.

Parent pathway: Responses to stimuli: abiotic stimuli and stresses

Steps (the source gives no order; links and order are inferred where one step's product is used by another):

Step 1: expression of MYB15 homolog
Outputs: Homologues of MYB15 homolog
Compartment: nucleoplasm
Where:
  Homologues of MYB15 homolog = any of GrLcomp105721_c0_seq3, GrLcomp92231_c0_seq1, GrLcomp101088_c0_seq10, GrLcomp100902_c0_seq1, GrLcomp101088_c0_seq12, GrLcomp2997348_c0_seq1, GrLcomp92231_c0_seq2
Next: step 2

Step 2: expression of CBF1 homolog
Outputs: CBF1 homolog
Compartment: nucleoplasm
Inhibited by: Homologues of MYB15 homolog
Where:
  CBF1 homolog = any of Homologues of CBF1 homolog, Homologues of DREB1G
  Homologues of CBF1 homolog = any of CBF1 homolog (GrLcomp63599_c0_seq1), CBF1 homolog (GrLcomp81825_c0_seq2), CBF1 homolog (GrLcomp81825_c0_seq1)
  Homologues of DREB1G = any of DREB1G (GrLcomp63599_c0_seq1), DREB1G (GrLcomp81825_c0_seq2), DREB1G (GrLcomp81825_c0_seq1)

Step 3: expression of LOS2 homolog
Outputs: Homologues of LOS2 homolog
Compartment: nucleoplasm
Where:
  Homologues of LOS2 homolog = any of LOS2 homolog (GrLcomp87970_c0_seq1), LOS2 homolog (GrLcomp91250_c0_seq1), LOS2 homolog (GrLcomp96041_c0_seq1), LOS2 homolog (GrLcomp101378_c0_seq1)

Step 4: expression of FR6
Outputs: Homologues of FR6
Compartment: nucleoplasm
Where:
  Homologues of FR6 = any of GrLcomp102475_c1_seq2, GrLcomp100627_c0_seq1, GrLcomp102475_c1_seq1, GrLcomp100627_c0_seq2

Participating genes (18): GrLcomp100627_c0_seq1, GrLcomp100627_c0_seq2, GrLcomp100902_c0_seq1, GrLcomp101088_c0_seq10, GrLcomp101088_c0_seq12, GrLcomp101378_c0_seq1, GrLcomp102475_c1_seq1, GrLcomp102475_c1_seq2, GrLcomp105721_c0_seq3, GrLcomp2997348_c0_seq1, GrLcomp63599_c0_seq1, GrLcomp81825_c0_seq1, GrLcomp81825_c0_seq2, GrLcomp87970_c0_seq1, GrLcomp91250_c0_seq1, GrLcomp92231_c0_seq1, GrLcomp92231_c0_seq2, GrLcomp96041_c0_seq1